Thiamine metabolism in Paeniclostridium sordellii UMC1
Subsystem of AGORA2 Paeniclostridium sordellii UMC1, a genome-scale metabolic model of Paeniclostridium sordellii UMC1, version 2.01. It holds 7 reactions and 10 genes.
Reactions are grouped by the subsystem they have in other AGORA2 strains.

- ATP + L-cysteine + 1-deoxy-D-xylulose 5-phosphate + L-tyrosine → 4-Hydroxy-benzyl alcohol + 4-Methyl-5-(2-phosphoethyl)-thiazole + L-alanine + AMP + CO2 + H2O + H+ + Diphosphate in the cytoplasm. thiazole phosphate synthesis, encoded by (Paeniclostridium_sordellii_UMC1__.RAST.CDS.2760 or Paeniclostridium_sordellii_UMC1__.RAST.CDS.219 or Paeniclostridium_sordellii_UMC1__.RAST.CDS.131 or Paeniclostridium_sordellii_UMC1__.RAST.CDS.3275 or Paeniclostridium_sordellii_UMC1__.RAST.CDS.1299) and unknown genes. MetaNetX MNXR69971.
- 2-Methyl-4-amino-5-hydroxymethylpyrimidine diphosphate + 4-Methyl-5-(2-phosphoethyl)-thiazole + H+ → Diphosphate + Thiamin monophosphate in the cytoplasm. thiamine-phosphate diphosphorylase (EC 2.5.1.3), encoded by Paeniclostridium_sordellii_UMC1__.RAST.CDS.936. MetaNetX MNXR55960.
- ATP + Thiamin → AMP + H+ + Thiamine diphosphate in the cytoplasm. Thiamin Pyrophosphokinase (Ec 2.7.6.2), encoded by Paeniclostridium_sordellii_UMC1__.RAST.CDS.2084. KEGG R00619; MetaNetX MNXR104886.
- H2O + Thiamin → 4-Amino-5-hydroxymethyl-2-methylpyrimidine + 4-Methyl-5-(2-hydroxyethyl)-thiazole + H+ in the cytoplasm. thiaminase (EC 3.5.99.2), encoded by Paeniclostridium_sordellii_UMC1__.RAST.CDS.938. MetaNetX MNXR5106.
- 4-Amino-5-hydroxymethyl-2-methylpyrimidine + ATP → 4-Amino-2-methyl-5-phosphomethylpyrimidine + ADP + H+ in the cytoplasm. hydroxymethylpyrimidine kinase (ATP) (EC 2.7.1.49), encoded by Paeniclostridium_sordellii_UMC1__.RAST.CDS.940. MetaNetX MNXR2985.
- 4-Amino-2-methyl-5-phosphomethylpyrimidine + ATP → 2-Methyl-4-amino-5-hydroxymethylpyrimidine diphosphate + ADP in the cytoplasm. phosphomethylpyrimidine kinase (EC 2.7.4.7), encoded by Paeniclostridium_sordellii_UMC1__.RAST.CDS.940. MetaNetX MNXR69768.
- 4-Methyl-5-(2-hydroxyethyl)-thiazole + ATP → 4-Methyl-5-(2-phosphoethyl)-thiazole + ADP + H+ in the cytoplasm. hydroxyethylthiazole kinase (EC 2.7.1.50), encoded by Paeniclostridium_sordellii_UMC1__.RAST.CDS.939. MetaNetX MNXR2946.